Rubisco shunt

Organism: Phyllostachys edulis
Source: MosobambooCyc enzyme list, placed on PMN pathways by enzyme name (computationally predicted pathway/genome database)

Identifier: PWY-5723
Pathway class: Generation of Precursor Metabolites and Energy
Linked pathways: pyruvate -> pyruvate decarboxylation to acetyl CoA
Evidence in the reference record: computational

Summary (from the reference record of this pathway):
Oil is a major carbon reserve in most plant seeds. Conversion of carbohydrates to oil is generally achieved by glycolysis I (from glucose 6-phosphate) and glycolysis IV (plant cytosol). Pyruvate, the end product of glycolysis, is further decarboxylated to acetyl-CoA, the precursor for fatty acid and oil biosynthesis. However, in the process, one-third of carbon is lost as CO2. An elegant experiment recently reported by Schwender et. al.[PMID 15592419], illustrated the existence of a Rubisco shunt. Comparing to glycolysis, the Rubisco shunt results in an increase of carbon conversion efficiency, yielding 20% more acetyl-CoA with 40% less carbon loss. They further showed that in oilseed rape, the Rubisco shunt is responsible for the production of 37% -75% of phosphoglycerate in the developing embryo. There are three stages in the Rubisco shunt. Stage I is composed of the non-oxidative pentose phosphate pathway (in reverse direction of what is shown in pentose phosphate pathway (non-oxidative branch)), where a series re-arrangement of carbon skeleton converts the six-carbon sugar fructose-6-phosphate to the five-carbon sugar ribulose-5-phosphate. Ribulose-5-phosphate is further converted to ribulose-1,5-bisphosphate. The net change is: 5 fructose-6-phosphate = 6 ribulose-1,5-bisphosphate Stage II is catalyzed by the carboxylase activity of Rubisco, which fixes one molecule CO2 with one molecule ribulose-1,5-bisphosphate yielding two molecules three-carbon phosphoglycerate. The net change is: 6 ribulose-1,5-bisphosphate + 6 CO2 = 12 phosphoglycerate In stage III, phosphoglycerate is converted to pyruvate via the later steps of glycolysis. Pyruvate is further metabolized to acetyl-CoA which fuels fatty acid biosynthesis (fatty acid biosynthesis initiation I and seed oil (diacylglycerol and triacylglycerol biosynthesis) accumulation. The net change is: 12 phosphoglycerate = 12 acetyl-CoA + 12 CO2 Overall, the net carbon stoichiometry via Rubisco shunt is: 5 fructose-6-phosphate = 12 acetyl-CoA + 6 CO2 Comparing to glycolysis: 5 fructose-6-phosphate = 10 acetyl-CoA + 10 CO2 Thus Rubisco shunt allows the conversion of carbohydrate into 20% more acetyl-CoA than glycolysis, and has 40% less carbon loss as CO2. Note that there is no active Calvin-Benson-Bassham cycle following the Rubisco step in developing seeds. This allows the continuation of Rubisco shunt to stage III. The whole pathway is located in the plastid.

Reactions in order:
1. β-D-fructofuranose 6-phosphate + D-glyceraldehyde 3-phosphate <=> D-erythrose 4-phosphate + D-xylulose 5-phosphate (EC 2.2.1.1; 2TRANSKETO-RXN)
   enzyme: transketolase, encoded by PH02Gene14490, PH02Gene02927, PH02Gene26284, PH02Gene13012, PH02Gene41854, PH02Gene51261, PH02Gene18779
2. β-D-fructofuranose 6-phosphate + D-erythrose 4-phosphate <=> D-sedoheptulose 7-phosphate + D-glyceraldehyde 3-phosphate (EC 2.2.1.2; TRANSALDOL-RXN)
   enzyme: transaldolase, encoded by PH02Gene05810, PH02Gene43791, PH02Gene12554, PH02Gene02927, PH02Gene13012, PH02Gene07280
3. D-sedoheptulose 7-phosphate + D-glyceraldehyde 3-phosphate <=> D-ribose 5-phosphate + D-xylulose 5-phosphate (EC 2.2.1.1; 1TRANSKETO-RXN)
   enzyme: transketolase, encoded by PH02Gene14490, PH02Gene02927, PH02Gene26284, PH02Gene13012, PH02Gene41854, PH02Gene51261, PH02Gene18779
4. D-ribose 5-phosphate <=> D-ribulose 5-phosphate (EC 5.3.1.6; RIB5PISOM-RXN)
   enzyme: ribose-5-phosphate isomerase, encoded by PH02Gene48197, PH02Gene08753, PH02Gene46975, PH02Gene12180, PH02Gene13471, PH02Gene13154, PH02Gene12133, PH02Gene23180
5. D-xylulose 5-phosphate <=> D-ribulose 5-phosphate (EC 5.1.3.1; RIBULP3EPIM-RXN)
   enzyme: ribulose-phosphate 3-epimerase, encoded by PH02Gene37765, PH02Gene19602, PH02Gene30763, PH02Gene35032, PH02Gene44724, PH02Gene16868, PH02Gene48495, PH02Gene51251
   follows step 3
6. D-ribulose 5-phosphate + ATP => H+ + D-ribulose-1,5-bisphosphate + ADP (EC 2.7.1.19; PHOSPHORIBULOKINASE-RXN)
   enzyme: phosphoribulokinase, encoded by PH02Gene03788, PH02Gene08757, PH02Gene02276
   follows step 4
7. D-ribulose-1,5-bisphosphate + CO2 + H2O => 2 3-phospho-D-glycerate + 2 H+ (EC 4.1.1.39; RIBULOSE-BISPHOSPHATE-CARBOXYLASE-RXN)
   enzyme: ribulose bisphosphate carboxylase, encoded by PH02Gene26054, PH02Gene24740, PH02Gene30282, PH02Gene30287, PH02Gene44261, PH02Gene44479
8. 3-phospho-D-glycerate <=> 2-phospho-D-glycerate (EC 5.4.2.12; 3PGAREARR-RXN)
   enzyme: 2,3-bisphosphoglycerate-independent phosphoglycerate mutase, encoded by PH02Gene19297, PH02Gene04463, PH02Gene05552, PH02Gene05553, PH02Gene12391, PH02Gene18512, PH02Gene03713, PH02Gene03718, PH02Gene03719
9. 2-phospho-D-glycerate <=> phosphoenolpyruvate + H2O (EC 4.2.1.11; 2PGADEHYDRAT-RXN)
   enzyme: enolase, encoded by PH02Gene00228, PH02Gene04405, PH02Gene14126, PH02Gene07708, PH02Gene15536, PH02Gene32926, PH02Gene43204, PH02Gene23975, PH02Gene13082, PH02Gene03493, PH02Gene47374, PH02Gene25686, PH02Gene03379, PH02Gene03380, PH02Gene40307, PH02Gene13004, PH02Gene10848, PH02Gene27636
   follows step 7
10. H+ + phosphoenolpyruvate + ADP => pyruvate + ATP (EC 2.7.1.40; PEPDEPHOS-RXN)
   enzyme: pyruvate kinase, encoded by PH02Gene03563, PH02Gene46404, PH02Gene12924, PH02Gene45851, PH02Gene16013, PH02Gene20892, PH02Gene29406, PH02Gene12784, PH02Gene41669, PH02Gene20299, PH02Gene47730, PH02Gene35427, PH02Gene15932, PH02Gene11817, PH02Gene18623, PH02Gene23717, PH02Gene18640, PH02Gene09842, PH02Gene41698, PH02Gene47484, PH02Gene12272, PH02Gene19555, PH02Gene30331, PH02Gene33941, PH02Gene38290, PH02Gene40830, PH02Gene00309, PH02Gene49259, PH02Gene50270, PH02Gene07664, PH02Gene40600, PH02Gene42269
   follows step 7

Genes (95): PH02Gene14490, PH02Gene02927, PH02Gene26284, PH02Gene13012, PH02Gene41854, PH02Gene51261, PH02Gene18779, PH02Gene05810, PH02Gene43791, PH02Gene12554, PH02Gene07280, PH02Gene48197, PH02Gene08753, PH02Gene46975, PH02Gene12180, PH02Gene13471, PH02Gene13154, PH02Gene12133, PH02Gene23180, PH02Gene37765, PH02Gene19602, PH02Gene30763, PH02Gene35032, PH02Gene44724, PH02Gene16868, PH02Gene48495, PH02Gene51251, PH02Gene03788, PH02Gene08757, PH02Gene02276, PH02Gene26054, PH02Gene24740, PH02Gene30282, PH02Gene30287, PH02Gene44261, PH02Gene44479, PH02Gene19297, PH02Gene04463, PH02Gene05552, PH02Gene05553, PH02Gene12391, PH02Gene18512, PH02Gene03713, PH02Gene03718, PH02Gene03719, PH02Gene00228, PH02Gene04405, PH02Gene14126, PH02Gene07708, PH02Gene15536, PH02Gene32926, PH02Gene43204, PH02Gene23975, PH02Gene13082, PH02Gene03493, PH02Gene47374, PH02Gene25686, PH02Gene03379, PH02Gene03380, PH02Gene40307, PH02Gene13004, PH02Gene10848, PH02Gene27636, PH02Gene03563, PH02Gene46404, PH02Gene12924, PH02Gene45851, PH02Gene16013, PH02Gene20892, PH02Gene29406, PH02Gene12784, PH02Gene41669, PH02Gene20299, PH02Gene47730, PH02Gene35427, PH02Gene15932, PH02Gene11817, PH02Gene18623, PH02Gene23717, PH02Gene18640, PH02Gene09842, PH02Gene41698, PH02Gene47484, PH02Gene12272, PH02Gene19555, PH02Gene30331, PH02Gene33941, PH02Gene38290, PH02Gene40830, PH02Gene00309, PH02Gene49259, PH02Gene50270, PH02Gene07664, PH02Gene40600, PH02Gene42269
